Organism: Prosthecobacter fusiformis. Proteins placed by automatic annotation (unreviewed entries).

Sub-pathway: UDP from UMP (UMPK route)
Step 1 of 1: UMP kinase (EC 2.7.4.22). Genes: pyrH (EI77_04635, A0A4V3FE90)
  UMP + ATP = UDP + ADP [RHEA:24400]

Sub-pathway: CTP from UDP
Step 2 of 2: CTP synthase (glutamine hydrolyzing) (EC 6.3.4.2). Genes: pyrG (EI77_02892, A0A4R7RU28)
  UTP + L-glutamine + ATP + H2O = CTP + L-glutamate + ADP + phosphate + 2 H(+) [RHEA:26426]
  L-glutamine + H2O = L-glutamate + NH4(+) [RHEA:15889]
  UTP + NH4(+) + ATP = CTP + ADP + phosphate + 2 H(+) [RHEA:16597]

Pathway: CTP biosynthesis via de novo pathway (pyrimidine metabolism) in Prosthecobacter fusiformis.
